Polypeptide chain elongation in Mobilisporobacter senegalensis

Class: Protein biosynthesis. Proteins placed by automatic annotation (unreviewed entries).

Other members. Genes: efp (EDD66_10753, A0A3N1XK98)
